Organism: Leminorella richardii NCTC12151, genome GCF_900478135.1 (Gammaproteobacteria); 2 of 6 orthologous groups of one pathway present.

- LydA, LydA family holin, phage or type X secretion system component (COG6081): DQM29_RS12380 (WP_170126528.1, 105 aa)
- ZliS, Type X secretion system component, combines lysozyme-like N-acetylmuramidase GH108 and peptidoglycan hydrolase domains (COG3926): DQM29_RS01520 (WP_111738991.1, 170 aa)
Not found in this genome: ChiW (COG6077), ChiX (COG6078), ChiY (COG6079), ChiZ (COG6080)

Pathway or system: Type X secretion system.
